WAC
Organism: Homo sapiens
Evidence: text mining, prediction, high-throughput screens or automatic expansion of pathway diagrams; not curated as such by hand
Identifier: Q9BTA9
Protein name: WW domain-containing adapter protein with coiled-coil

Text-mined or predicted regulation:
- Transcription factors without a cited paper, each regulates transcription of WAC: ARID2 [ARACNe-GTEx, ReMap, DoRothEA confidence C]; CEBPA, E2F4, EGR1, ESR1, ETS1, FOS, FOXA1, GATA3, HNF4A, MITF, PRDM14, SOX2, SPI1, TFAP2C [PAZAR, DoRothEA confidence D]; CTCF [ARACNe-GTEx, PAZAR, DoRothEA confidence D]; DEAF1, FOXP1, GLYR1, NFATC1, TERF1, ZFX [ReMap, DoRothEA confidence D]